Carbohydrates and related molecules in Ruegeria conchae TW15
Subsystem of EMBL GEMs Ruegeria conchae TW15, a genome-scale metabolic model of Ruegeria conchae TW15. It holds 8 reactions and 4 genes.
The model file names no subsystems; reactions are grouped by the subsystem or pathway that their identifiers have in BiGG, VMH, KEGG or MetaCyc, so a group may be only a fragment of its pathway.

1. Aldehyde dehydrogenase  propanal  NAD
   H2O + Nicotinamide adenine dinucleotide + Propanal → 2 H+ + Nicotinamide adenine dinucleotide - reduced + Propionate (n-C3:0)  (cytosol)
   Genes: WP_010442632.1

2. Aldehyde dehydrogenase  aminoacetaldehyde  NAD
   H2O + Nicotinamide adenine dinucleotide + Aminoacetaldehyde → Glycine + H+ + Nicotinamide adenine dinucleotide - reduced  (cytosol)
   Genes: WP_010442632.1

3. Aldehyde dehydrogenase  hexanal  NAD, EC 1.2.1.3, 1.2.1.36, 1.2.1.48
   H2O + Nicotinamide adenine dinucleotide + Hexanal → 2 H+ + Hexanoate (n-C6:0) + Nicotinamide adenine dinucleotide - reduced  (cytosol)
   Genes: WP_010442632.1

4. Galactarate dehydratase, EC 4.2.1.42
   D Galactarate → H2O + 5 Dehydro 4 deoxy D glucarate  (cytosol)
   Genes: WP_010441242.1

5. 5 dehydro 4 deoxyglucarate aldolase, EC 4.1.2.20
   5 Dehydro 4 deoxy D glucarate → Pyruvate + 2 Hydroxy 3 oxopropanoate  (cytosol)

6. 2 hydroxy 3 oxopropionate reductase  NAD, EC 1.1.1, 1.1.1.60
   (R)-Glycerate + Nicotinamide adenine dinucleotide ⇌ H+ + Nicotinamide adenine dinucleotide - reduced + 2 Hydroxy 3 oxopropanoate  (cytosol)
   Genes: WP_010441022.1

7. Inositol catabolic reactions  lumped
   ATP + 2-Inosose → ADP + Dihydroxyacetone phosphate + 2 H+ + Malonate semialdehyde  (cytosol)

8. Maltodextrin glucosidase  dextrin
   2 H2O + Dextrin → 2 D-Glucose  (cytosol)
   Genes: WP_010443333.1

Genes: WP_010442632.1, WP_010441242.1, WP_010441022.1, WP_010443333.1